Glyoxylate cycle in Glaciimonas immobilis

Class: Carbohydrate metabolism. Proteins placed by automatic annotation (unreviewed entries).

Sub-pathway: (S)-malate from isocitrate
Step 2 of 2: malate synthase (EC 2.3.3.9). Genes: HNR39_000264 (A0A840RNZ5)
  glyoxylate + acetyl-CoA + H2O = (S)-malate + CoA + H(+) [RHEA:18181]
